L-citrulline biosynthesis in Chordaria linearis
Subsystem of phaeogem Chordaria linearis, a genome-scale metabolic model of Chordaria linearis. It holds 8 reactions and 10 genes.

1. L-Arginine amidinohydrolase
   H2O + L-arginine ⇌ urea + L-ornithine  (cytosol)
   Genes: (C_linearis_contig7_14476_1) or (C_linearis_contig23_5927_1)

2. Carbamoyl-phosphate:L-ornithine carbamoyltransferase
   L-ornithine + carbamoyl phosphate ⇌ H+ + L-citrulline + phosphate  (cytosol)
   Genes: (C_linearis_contig5_11637_1) or (C_linearis_contig1_168_1)

3. Ornithine--oxo-glutarate aminotransferase
   L-ornithine + 2-oxoglutarate ⇌ L-glutamate + L-glutamate-5-semialdehyde  (cytosol)
   Genes: C_linearis_contig22_5715_1

4. ATP:L-glutamate 5-phosphotransferase
   L-glutamate + ATP → γ-L-glutamyl 5-phosphate + ADP  (cytosol)
   Genes: (C_linearis_contig1_271_1) or (C_linearis_contig25_6379_1)

5. L-Glutamate-5-semialdehyde:NADP+ 5-oxidoreductase (phosphorylationg)
   γ-L-glutamyl 5-phosphate + NADPH + H+ → L-glutamate-5-semialdehyde + phosphate + NADP+  (cytosol)
   Genes: C_linearis_contig1_271_1

6. L-glutamate 5-semialdehyde dehydratase (spontaneous)
   H+ + H2O + (S)-1-pyrroline-5-carboxylate ⇌ L-glutamate-5-semialdehyde  (cytosol)

7. L-Glutamine amidohydrolase
   L-glutamine + H2O → L-glutamate + ammonia + H+  (cytosol)
   Genes: C_linearis_contig42_10468_1

8. RXN-14903
   L-proline + an electron-transfer quinone → an electron-transfer quinol + H+ + (S)-1-pyrroline-5-carboxylate  (cytosol)
   Genes: C_linearis_contig165_3822_1 and C_linearis_contig39_9725_1

Genes: C_linearis_contig7_14476_1, C_linearis_contig23_5927_1, C_linearis_contig42_10468_1, C_linearis_contig1_271_1, C_linearis_contig25_6379_1, C_linearis_contig5_11637_1, C_linearis_contig1_168_1, C_linearis_contig22_5715_1, C_linearis_contig165_3822_1, C_linearis_contig39_9725_1